Multi-process regulation > phosphatidylinositol and inositol phosphate system > biosynthesis > lyso-phosphatidylinositol acyltransferase (LPIAT)
Lactuca sativa, MapMan bin assignment (PLAZA 5.0)

Identifier: 27.5.1.2
Parent bin: Multi-process regulation > phosphatidylinositol and inositol phosphate system > biosynthesis

Genes assigned to this bin (1):
- Lsat_1_v5_gn_9_124380
